Alpha-ribazole biosynthesis in Candidatus Brocadia fulgida

Class: Nucleoside biosynthesis. Proteins placed by automatic annotation (unreviewed entries).

Sub-pathway: alpha-ribazole from 5,6-dimethylbenzimidazole
Step 1 of 2: nicotinate-nucleotide--dimethylbenzimidazole phosphoribosyltransferase (EC 2.4.2.21). Genes: cobT (BROFUL_01257, A0A0M2UVA4)
  5,6-dimethylbenzimidazole + nicotinate beta-D-ribonucleotide = alpha-ribazole 5'-phosphate + nicotinate + H(+) [RHEA:11196]
